Organism: Leptospira wolbachii serovar Codice str. CDC. Proteins placed by automatic annotation (unreviewed entries).

Member: 3-deoxy-8-phosphooctulonate synthase (EC 2.5.1.55). Genes: kdsA (LEP1GSC195_1610, R9A094)
  D-arabinose 5-phosphate + phosphoenolpyruvate + H2O = 3-deoxy-alpha-D-manno-2-octulosonate-8-phosphate + phosphate [RHEA:14053]

Pathway: lipopolysaccharide biosynthesis (bacterial outer membrane biogenesis) in Leptospira wolbachii serovar Codice str. CDC.
